nonaprenyl diphosphate biosynthesis II

Organism: Chlamydomonas reinhardtii
Source: ChlamyCyc 9.0 (computationally predicted pathway/genome database)

Reaction steps:
1. geranylgeranyl diphosphate + 5 isopentenyl diphosphate => all-trans-nonaprenyl diphosphate + 5 diphosphate (EC 2.5.1.85; RXN-11486)
   enzyme: geranylgeranyl-diphosphate all-trans-nonaprenyl diphosphate synthase, encoded by Cre13.g565650; evidence: computational

Genes (1): Cre13.g565650

Identifier: PWY-6520
Synonyms: solanesyl diphosphate biosynthesis; solanesyl pyrophosphate biosynthesis
Pathway class: Polyprenyl Biosynthesis
Linked pathways: (2E,6E)-farnesyl diphosphate -> trans, trans-farnesyl diphosphate biosynthesis
Evidence: computational

Summary:
Supporting evidence for this pathway in Chlamydomonas reinhardtii: This pathway is on the list of Accept-If-Predicted Pathways (AIPP) generated for the COMET project, which includes pathways that are present widely throughout the plant kingdom. The AIPP list contains pathways that are automatically accepted if they are predicted for any plant species database. However, AIPP pathways are not automatically imported into databases if they are not predicted by the Pathologic program.

Summary from MetaCyc:

Isoprenoids are among the most diverse and widely distributed natural compounds. They include both essential products (sterols, quinones, prenylated proteins, chlorophylls) and secondary metabolites (plant terpenoids and hormones) [PMID 15024605].

In this pathway geranylgeranyl diphosphate and multiple units of isopentenyl diphosphate (IPP) undergo a series of polymerizations to form a polyisoprenoid chain of nine units, known as all-trans-nonaprenyl diphosphate or solanesyl diphosphate.

In most organisms, the enzyme that adds the isoprenyl units to form all-trans-nonaprenyl diphosphate prefers geranyl diphosphate, as described in nonaprenyl diphosphate biosynthesis I. However, the enzymes found in Arabidopsis thaliana were shown to prefer geranylgeranyl diphosphate [PMID 12437513].

Additional isoprenoid units are added to a maximal length that is determined by the specific synthase. Most organisms generate polyprenyl chains of predominantly one length. Once completed, the polyprenyl chain is incorporated into other molecules, such as quinones. However, the enzyme that attaches the polyprenyl chain to the quinone precursor molecule does not have a preference towards a particular length. Thus, the length of the polyprenyl chain in the mature quinone molecule is determined by the predominant polyprenyl diphosphate synthase enzyme of the organism.

Quinones with nine isoprenyl units in the side chains are very common. They are the predominant form of plastoquinones, found in green plants and cyanobacteria, and are the major quinones in some large Gram-negative and Gram-positive genera, including the Pseudomonads and the Streptococci. Nine-isoprenyl quinones are also found in many animals, including the rat.

Arabidopsis thaliana possesses two alleles of solanesyl diphosphate synthases - AT1G17050 supplies the precursor of the plastoquinone side-chain, while AT1G78510 contributes to the biosynthesis of the ubiquinone side-chain [PMID 15784989].
